One subsystem of AGORA2 Anaerostipes hadrus ERR2221197, a genome-scale metabolic model of Anaerostipes hadrus ERR2221197, version 2.01: 39 reactions and 29 genes.

reaction | equation | compartment | EC | gene rule | PMID
2,3-Cyclic UMP 3-nucleotidohydrolase | 2,3-cyclic UMP(1-) + H2O => 3-UMP(2-) + H+ | cytosol | 3.1.4.16 | ERR2221197.contigs.RAST.CDS.526 | -
2,3-Cyclic CMP 3-nucleotidohydrolase | 2,3-Cyclic CMP + H2O => 3-cmp + H+ | cytosol | 3.1.4.16 | ERR2221197.contigs.RAST.CDS.526 | -
2,3-Cyclic AMP 3-nucleotidohydrolase | 2,3-Cyclic AMP + H2O => 3-AMP(2-) + H+ | cytosol | 3.1.4.16 | ERR2221197.contigs.RAST.CDS.526 | -
2,3-Cyclic GMP 3-nucleotidohydrolase | 2,3-Cyclic GMP + H2O => 3-GMP + H+ | cytosol | 3.1.4.16 | ERR2221197.contigs.RAST.CDS.526 | -
Adenylate Kinase | AMP + ATP <=> 2 ADP | cytosol | 2.7.4.3 | ERR2221197.contigs.RAST.CDS.1980 | -
ADPribose Diphosphatase | ADPribose + H2O => AMP + 2 H+ + alpha-D-Ribose 5-phosphate | cytosol | 3.6.1.13 | ERR2221197.contigs.RAST.CDS.157 or ERR2221197.contigs.RAST.CDS.1146 | -
Adenylosuccinate Synthase | L-aspartate + GTP + IMP => N6-(1,2-Dicarboxyethyl)-AMP + GDP + 2 H+ + phosphate | cytosol | 6.3.4.4 | ERR2221197.contigs.RAST.CDS.2371 | -
3, 5-Bisphosphate Nucleotidase | H2O + adenosine 3,5-bismonophosphate(4-) => AMP + phosphate | cytosol | 3.1.3.7, 3.1.3.97 | - | -
ATPcytidine 5-Phosphotransferase | ATP + Cytidine => ADP + CMP + H+ | cytosol | 2.7.1.213, 2.7.1.48 | ERR2221197.contigs.RAST.CDS.792 | -
cytidine kinase (GTP) | Cytidine + GTP => CMP + GDP + H+ | cytosol | 2.7.1.213, 2.7.1.48 | ERR2221197.contigs.RAST.CDS.792 | -
ITPcytidine 5-phosphotransferase | Cytidine + ITP(3-) => CMP + H+ + IDP(3-) | cytosol | 2.7.4.14 | ERR2221197.contigs.RAST.CDS.1010 or ERR2221197.contigs.RAST.CDS.1271 or ERR2221197.contigs.RAST.CDS.1877 or ERR2221197.contigs.RAST.CDS.931 or ERR2221197.contigs.RAST.CDS.338 or ERR2221197.contigs.RAST.CDS.504 | -
Cytidylate Kinase (CMP) | ATP + CMP <=> ADP + CDP | cytosol | 2.7.4.14, 2.7.4.25 | ERR2221197.contigs.RAST.CDS.338 or ERR2221197.contigs.RAST.CDS.931 or ERR2221197.contigs.RAST.CDS.504 or ERR2221197.contigs.RAST.CDS.1010 or ERR2221197.contigs.RAST.CDS.1271 or ERR2221197.contigs.RAST.CDS.1877 | -
Nucleoside-Diphosphate Kinase (ATP:CDP) | ATP + CDP <=> ADP + CTP | cytosol | 2.7.4.6 | - | -
ribonucleoside-triphosphate reductase (CTP) | CTP + Reduced thioredoxin => dCTP + H2O + Oxidized thioredoxin | cytosol | 1.17.4.2 | ERR2221197.contigs.RAST.CDS.650 or ERR2221197.contigs.RAST.CDS.1368 | -
Cytidylate Kinase (dCMP) | ATP + dCMP <=> ADP + dCDP | cytosol | 2.7.4.13, 2.7.4.14, 2.7.4.25 | ERR2221197.contigs.RAST.CDS.338 or ERR2221197.contigs.RAST.CDS.931 or ERR2221197.contigs.RAST.CDS.504 or ERR2221197.contigs.RAST.CDS.1271 or ERR2221197.contigs.RAST.CDS.1010 or ERR2221197.contigs.RAST.CDS.1877 | -
Deoxyguanylate Kinase (dGMP:ATP) | ATP + dGMP <=> ADP + dGDP | cytosol | 2.7.4.12, 2.7.4.13, 2.7.4.8 | ERR2221197.contigs.RAST.CDS.783 | -
Deoxyuridine Phosphorylase | Deoxyuridine + phosphate <=> 2-Deoxy-D-ribose 1-phosphate + uracil | cytosol | 2.4.2.1, 2.4.2.2, 2.4.2.3, 2.4.2.4 | (ERR2221197.contigs.RAST.CDS.2558 or ERR2221197.contigs.RAST.CDS.567 or ERR2221197.contigs.RAST.CDS.2126) or ERR2221197.contigs.RAST.CDS.543 | -
IMP Dehydrogenase | H2O + IMP + NAD+ => H+ + NADH + Xanthosine 5-phosphate | cytosol | 1.1.1.205 | ERR2221197.contigs.RAST.CDS.1351 or ERR2221197.contigs.RAST.CDS.942 | -
GMP Synthase | ATP + L-glutamine + H2O + Xanthosine 5-phosphate => AMP + L-glutamate + GMP + 2 H+ + Diphosphate | cytosol | 6.3.5.2 | ERR2221197.contigs.RAST.CDS.2191 | -
Guanylate Kinase (GMP:ATP) | ATP + GMP <=> ADP + GDP | cytosol | 2.7.4.8 | ERR2221197.contigs.RAST.CDS.783 | -
guanylate kinase (GMPdATP) | dATP + GMP <=> dADP + GDP | cytosol | 2.7.4.8 | ERR2221197.contigs.RAST.CDS.783 | -
ATP:AMP Phosphotransferase Ec:2.7.4.11 | ATP + dAMP(2-) <=> ADP + dADP | cytosol | 2.7.4.11 | ERR2221197.contigs.RAST.CDS.1980 | -
Nucleoside-Diphosphate Kinase (ATP:GDP) | ATP + GDP <=> ADP + GTP | cytosol | 2.7.4.6 | - | -
Nucleoside-Diphosphate Kinase (ATP:UDP) | ATP + UDP <=> ADP + UTP | cytosol | 2.7.4.6 | - | -
CTP Synthase (NH3) | ATP + Ammonium + UTP => ADP + CTP + 2 H+ + phosphate | cytosol | 6.3.4.2 | ERR2221197.contigs.RAST.CDS.633 | -
UTPcytidine 5-phosphotransferase | Cytidine + UTP => CMP + H+ + UDP | cytosol | 2.7.1.48 | ERR2221197.contigs.RAST.CDS.792 | -
ribonucleoside-triphosphate reductase (UTP) | Reduced thioredoxin + UTP => dUTP + H2O + Oxidized thioredoxin | cytosol | 1.17.4.2 | ERR2221197.contigs.RAST.CDS.650 or ERR2221197.contigs.RAST.CDS.1368 | -
Purine-Nucleoside Phosphorylase (Adenosine) | Adenosine + phosphate <=> Adenine + alpha-D-Ribose 1-phosphate | cytosol | 2.4.2.1 | ERR2221197.contigs.RAST.CDS.2558 or ERR2221197.contigs.RAST.CDS.2126 or ERR2221197.contigs.RAST.CDS.567 | -
adenine deaminase | Adenine + H2O + H+ => Hypoxanthine + Ammonium | cytosol | 3.5.4.2 | ERR2221197.contigs.RAST.CDS.640 | -
Purine-Nucleoside Phosphorylase (Xanthosine) | phosphate + xanthosine <=> alpha-D-Ribose 1-phosphate + Xanthine | cytosol | 2.4.2.-, 2.4.2.1 | ERR2221197.contigs.RAST.CDS.2558 or ERR2221197.contigs.RAST.CDS.567 or ERR2221197.contigs.RAST.CDS.2126 | -
ribonucleoside-triphosphate reductase (ATP) | ATP + Reduced thioredoxin => dATP + H2O + Oxidized thioredoxin | cytosol | 1.17.4.2 | ERR2221197.contigs.RAST.CDS.650 or ERR2221197.contigs.RAST.CDS.1368 | -
ribonucleoside-triphosphate reductase (GTP) | GTP + Reduced thioredoxin => dGTP + H2O + Oxidized thioredoxin | cytosol | 1.17.4.2 | ERR2221197.contigs.RAST.CDS.1368 or ERR2221197.contigs.RAST.CDS.650 | -
Nucleoside triphosphate tripolyhydrolase | dGTP + H2O => Deoxyguanosine + triphosphate(5-) | cytosol | 3.1.5.1 | ERR2221197.contigs.RAST.CDS.787 | -
adenylate kinase (Inorganic triphosphate) | AMP + triphosphate(5-) <=> ADP + Diphosphate | cytosol | 2.7.4.3 | ERR2221197.contigs.RAST.CDS.1980 | -
Sulfate Adenylyltransferase | ATP + H+ + sulfate => 5-adenylyl sulfate(2-) + Diphosphate | cytosol | 2.7.7.4 | ERR2221197.contigs.RAST.CDS.79 or ERR2221197.contigs.RAST.CDS.78 | -
Thymidylate Synthase | dUMP + 5,10-Methylenetetrahydrofolate => 7,8-Dihydrofolate + dTMP | cytosol | 2.1.1.45 | ERR2221197.contigs.RAST.CDS.1055 | -
DTMP Kinase | ATP + dTMP => ADP + dTDP | cytosol | 2.7.4.12, 2.7.4.13, 2.7.4.9 | ERR2221197.contigs.RAST.CDS.63 | -
Nucleoside-Diphosphate Kinase (ATP:dTDP) | ATP + dTDP <=> ADP + dTTP | cytosol | 2.7.4.6 | - | -
UMP Kinase | ATP + UMP <=> ADP + UDP | cytosol | 2.7.4.14, 2.7.4.22, 2.7.4.4 | - | -

Genes: ERR2221197.contigs.RAST.CDS.526, ERR2221197.contigs.RAST.CDS.640, ERR2221197.contigs.RAST.CDS.1980, ERR2221197.contigs.RAST.CDS.157, ERR2221197.contigs.RAST.CDS.1146, ERR2221197.contigs.RAST.CDS.2371, ERR2221197.contigs.RAST.CDS.633, ERR2221197.contigs.RAST.CDS.792, ERR2221197.contigs.RAST.CDS.1010, ERR2221197.contigs.RAST.CDS.1271, ERR2221197.contigs.RAST.CDS.1877, ERR2221197.contigs.RAST.CDS.931, ERR2221197.contigs.RAST.CDS.338, ERR2221197.contigs.RAST.CDS.504, ERR2221197.contigs.RAST.CDS.783, ERR2221197.contigs.RAST.CDS.63, ERR2221197.contigs.RAST.CDS.2558, ERR2221197.contigs.RAST.CDS.567, ERR2221197.contigs.RAST.CDS.2126, ERR2221197.contigs.RAST.CDS.543, ERR2221197.contigs.RAST.CDS.2191, ERR2221197.contigs.RAST.CDS.1351, ERR2221197.contigs.RAST.CDS.942, ERR2221197.contigs.RAST.CDS.787, ERR2221197.contigs.RAST.CDS.650, ERR2221197.contigs.RAST.CDS.1368, ERR2221197.contigs.RAST.CDS.79, ERR2221197.contigs.RAST.CDS.78, ERR2221197.contigs.RAST.CDS.1055

Subsystem: Nucleotide interconversion